EMBL GEMs Pseudoduganella violaceinigra DSM 15887: Mannan Metabolism
Organism: Pseudoduganella violaceinigra DSM 15887
3 reactions and 1 gene.
The model file names no subsystems; reactions are grouped by the subsystem or pathway that their identifiers have in BiGG, VMH, KEGG or MetaCyc, so a group may be only a fragment of its pathway.

1. Mannase
   H2O + Mannotetraose -> D-Mannose + Mannotriose (beta-1,4)  (cytosol)
   Genes: WP_083940911.1

2. Mannase
   H2O + Mannotriose (beta-1,4) -> D-Mannose + Mannobiose (beta-1,4)  (cytosol)
   Genes: WP_083940911.1

3. Mannase
   H2O + Mannobiose (beta-1,4) -> 2 D-Mannose  (cytosol)
   Genes: WP_083940911.1